A KEGG organism pathway
Organism: Sphingomonas sanguinis (Prokaryotes > Bacteria > Alphaproteobacteria > Sphingomonas)
Projected from a reference pathway through KEGG orthologs, so not all of it need apply to this organism.

Reactions:
* Malonyl-CoA + Acyl-carrier protein => Malonyl-[acyl-carrier protein]. Malonyl-CoA + Acyl-carrier protein <=> CoA + Malonyl-[acyl-carrier protein] (R01626, EC 2.3.1.39). Catalysed by [acyl-carrier-protein] S-malonyltransferase: fabD (KV697_03525).
* Apo-[acyl-carrier protein] => Acyl-carrier protein. CoA + Apo-[acyl-carrier protein] <=> Adenosine 3',5'-bisphosphate + Acyl-carrier protein (R01625, EC 2.7.8.7). Catalysed by holo-[acyl-carrier protein] synthase: acpS (KV697_12000).

Other genes on the map:
* KV697_03510: acyl carrier protein [K02078]
* KV697_16685: acyl carrier protein [K02078]

This pathway is Mycolic acid biosynthesis - Sphingomonas sanguinis.
KEGG pathway ssag00074
Class: Metabolism > Lipid metabolism
